A KEGG organism pathway
Organism: Acropora muricata (staghorn coral) (Eukaryotes > Animals > other Eumetazoa > Cnidarians)
Genes are placed on KEGG's reference pathway by orthology. The organism may not use every step.
Only part of this genome's gene assignments is listed here.

Genes
- 136930789: groucho [K04497]
- 136919918: fringe [K05948; EC 2.4.1.222]
- 136890667: delta [K06051]
- 136891677: histone acetyltransferase [K06062; EC 2.3.1.48]
- 136910531: histone deacetylase 1/2 [K06067; EC 3.5.1.98]
- 136928663: nicastrin [K06171]
- 136928255: gamma-secretase subunit APH-1 [K06172]

Name of this pathway: Notch signaling pathway - Acropora muricata (staghorn coral)
KEGG pathway amua04330
Class: Environmental Information Processing > Signal transduction
